UMP biosynthesis via salvage pathway in Bifidobacterium cebidarum

Class: Pyrimidine metabolism. Proteins placed by automatic annotation (unreviewed entries).

Sub-pathway: UMP from uracil
Step 1 of 1: uracil phosphoribosyltransferase (EC 2.4.2.9). Genes: upp (F7D08_1587, A0A6I1GED2)
  UMP + diphosphate = 5-phospho-alpha-D-ribose 1-diphosphate + uracil [RHEA:13017]
